MapMan bin: Protein homeostasis > proteolysis > metallopeptidase activities > carboxypeptidase activities > M14-class carboxypeptidase (SOL)
Species: Oropetium thomaeum
Database: MapMan bin assignment (PLAZA 5.0)
Identifier: 19.4.5.7.2
Parent bin: Protein homeostasis > proteolysis > metallopeptidase activities > carboxypeptidase activities

Genes assigned to this bin (1):
- Ot_Chr10_g24961
